# Predicted complex ACAA2-RSAD1
Organism: Homo sapiens
Complex Portal accession: CPX-14506

Components:
1. ACAA2 (3-ketoacyl-CoA thiolase, mitochondrial, UniProt P42765)
2. RSAD1 (Radical S-adenosyl methionine domain-containing protein 1, mitochondrial, UniProt Q9HA92)

hu.MAP: huMAP3_06682.1
Evidence: machine learning method evidence used in automatic assertion (ECO:0008004)